Pathway: Fructose and mannose metabolism - Anopheles marshallii
KEGG pathway amrs00051
Organism: Anopheles marshallii (Eukaryotes > Animals > Insects > Diptera)
Genes are placed on KEGG's reference pathway by orthology. The organism may not use every step.
Only part of this genome's gene assignments is listed here.
Class: Metabolism > Carbohydrate metabolism

GDP-Man biosynthesis, Man => GDP-Man (module M01015, complete in this genome)
1) D-Mannose => D-Mannose 6-phosphate. ATP + D-Mannose <=> ADP + D-Mannose 6-phosphate (R01326, EC 2.7.1.1). Catalysed by hexokinase: Hex-A (128719976).
2) D-Mannose 6-phosphate <=> D-Mannose 1-phosphate (R01818, EC 5.4.2.8). Catalysed by phosphomannomutase: Pmm2 (128707096).
3) D-Mannose 1-phosphate => GDP-mannose. GTP + D-Mannose 1-phosphate <=> Diphosphate + GDP-mannose (R00885, EC 2.7.7.13). Catalysed by mannose-1-phosphate guanylyltransferase: Gmppb (128707847).

GDP-L-Fuc biosynthesis, GDP-Man => GDP-L-Fuc (module M01016, complete in this genome)
1) GDP-mannose => GDP-4-dehydro-6-deoxy-D-mannose. GDP-mannose <=> GDP-4-dehydro-6-deoxy-D-mannose + H2O (R00888, EC 4.2.1.47). Catalysed by GDPmannose 4,6-dehydratase: Gmd (128711254).
2) GDP-4-dehydro-6-deoxy-D-mannose => GDP-L-fucose. GDP-L-fucose + NADP+ <=> GDP-4-dehydro-6-deoxy-D-mannose + NADPH + H+ (R05692, EC 1.1.1.271). Catalysed by GDP-L-fucose synthase: Gmer (128711916).

Further reactions
- D-Fructose 6-phosphate <=> D-Mannose 6-phosphate. D-Mannose 6-phosphate <=> D-Fructose 6-phosphate (R00772, EC 5.3.1.8). Catalysed by mannose-6-phosphate isomerase: Mpi (128711712).
- D-Fructose => D-Fructose 6-phosphate. ATP + D-Fructose <=> ADP + D-Fructose 6-phosphate (R00760, EC 2.7.1.1). Catalysed by hexokinase: Hex-A.
- D-Fructose 6-phosphate => D-Fructose 1,6-bisphosphate. ATP + D-Fructose 6-phosphate <=> ADP + D-Fructose 1,6-bisphosphate (R00756, EC 2.7.1.11). Catalysed by 6-phosphofructokinase 1: Pfk (128715671).
- D-Fructose 1,6-bisphosphate => D-Fructose 6-phosphate. D-Fructose 1,6-bisphosphate + H2O <=> D-Fructose 6-phosphate + Orthophosphate (R00762, EC 3.1.3.11). Catalysed by fructose-1,6-bisphosphatase I: fbp (128711693).
- D-Fructose 1,6-bisphosphate <=> D-Glyceraldehyde 3-phosphate. D-Fructose 1,6-bisphosphate <=> Glycerone phosphate + D-Glyceraldehyde 3-phosphate (R01068, EC 4.1.2.13). Catalysed by fructose-bisphosphate aldolase, class I: Ald1 (128706718).
- D-Glyceraldehyde 3-phosphate <=> Glycerone phosphate (R01015, EC 5.3.1.1). Catalysed by triosephosphate isomerase (TIM): Tpi (128709550).
- beta-D-Fructose 2,6-bisphosphate => D-Fructose 6-phosphate. beta-D-Fructose 2,6-bisphosphate + H2O <=> D-Fructose 6-phosphate + Orthophosphate (R00763, EC 3.1.3.46). Catalysed by 6-phosphofructo-2-kinase / fructose-2,6-biphosphatase 3: 128715894; 6-phosphofructo-2-kinase / fructose-2,6-biphosphatase 2: 128709936.
- D-Fructose => D-Fructose 1-phosphate. ATP + D-Fructose <=> ADP + D-Fructose 1-phosphate (R00866, EC 2.7.1.3). Catalysed by ketohexokinase: 128709486.
- D-Fructose 1-phosphate <=> Glycerone phosphate + D-Glyceraldehyde (R02568, EC 4.1.2.13). Catalysed by fructose-bisphosphate aldolase, class I: Ald1.
- beta-D-Fructose 2,6-bisphosphate => beta-D-Fructose 6-phosphate. beta-D-Fructose 2,6-bisphosphate + H2O <=> beta-D-Fructose 6-phosphate + Orthophosphate (R02731, EC 3.1.3.46). Catalysed by 6-phosphofructo-2-kinase / fructose-2,6-biphosphatase 3: 128715894.
- D-Sorbitol <=> alpha-D-Glucose. D-Sorbitol + NADP+ <=> alpha-D-Glucose + NADPH + H+ (R01787, EC 1.1.1.21). Catalysed by aldehyde reductase: 128708846.
- L-Fuconate => 2-Dehydro-3-deoxy-L-fuconate. L-Fuconate <=> 2-Dehydro-3-deoxy-L-fuconate + H2O (R03688, EC 4.2.1.68). Catalysed by L-fuconate dehydratase: 128711243.

Modules complete in this genome
- GDP-L-Fuc biosynthesis, GDP-Man => GDP-L-Fuc (M01016)
- GDP-Man biosynthesis, Man => GDP-Man (M01015)
- GDP-Man biosynthesis, Fru-6P => GDP-Man (M01000)
